EMBL GEMs Roseivirga echinicomitans KMM 6058: Central Metabolism
Organism: Roseivirga echinicomitans KMM 6058
3 reactions and 6 genes.
The model file names no subsystems; reactions are grouped by the subsystem or pathway that their identifiers have in BiGG, VMH, KEGG or MetaCyc, so a group may be only a fragment of its pathway.

- Myo-Inositol + NAD+ -> H+ + NADH + 2-Inosose in the cytosol. Inositol 2-dehydrogenase (EC 1.1.1.18), encoded by WP_068412806.1.
- Acetoacetate + Succinyl-CoA -> Acetoacetyl-CoA + Succinate in the cytosol. 3-oxoacid CoA-transferase (Succinyl-CoA: acetoacetate) (EC 2.8.3.5), encoded by WP_068418261.1 or WP_068418264.1 or (WP_068418261.1 and WP_068418264.1).
- Menaquinone 8 [cytosol] + Succinate [cytosol] + 2 H+ [periplasm] -> Fumarate [cytosol] + 2 H+ [cytosol] + Menaquinol 8 [cytosol]. Fumarate reductase / succinate dehydrogenase (irreversible) (periplasmic, membrane potential dissipating), encoded by WP_068414294.1 and WP_068414298.1 and WP_068414301.1.

Genes: WP_068414294.1, WP_068414298.1, WP_068414301.1, WP_068412806.1, WP_068418261.1, WP_068418264.1